Organism: Flavobacterium hercynium. Proteins placed by automatic annotation (unreviewed entries).

Other members. Genes: B0A66_10855 (A0A226HD36)

Pathway: dimethylallyl diphosphate biosynthesis (isoprenoid biosynthesis) in Flavobacterium hercynium.
